AGORA2 Brevibacterium linens BL2: Glutamate metabolism
Organism: Brevibacterium linens BL2
13 reactions and 18 genes.

reaction | equation | compartment | EC | gene rule | PMID
glutamate racemase | D-Glutamate <-> L-glutamate | cytosol | 5.1.1.3 | 321955.4.1928.peg | -
L-Alanine Transaminase | 2-Oxoglutarate + L-alanine <-> L-glutamate + Pyruvate | cytosol | 2.6.1.2 | 321955.4.2971.peg | -
Glutamine Synthetase | ATP + L-glutamate + Ammonium -> ADP + L-glutamine + H+ + phosphate | cytosol | 6.3.1.2 | 321955.4.3140_18.peg or 321955.4.3683_18.peg | -
glutaminase | L-glutamine + H2O -> L-glutamate + Ammonium | cytosol | 1.4.1.13, 1.4.7.1, 3.5.1.2, 3.5.1.38, 4.3.3.6, 6.3.4.2, 6.3.5.2, 6.3.5.4, 6.3.5.5 | 321955.4.1255.peg | -
Glutamate Decarboxylase | L-glutamate + H+ -> 4-Aminobutanoate + CO2 | cytosol | 4.1.1.15 | g.878.peg.2659 or g.878.peg.1076 | -
4-aminobutyrate transaminase | 4-Aminobutanoate + 2-Oxoglutarate -> L-glutamate + Succinic semialdehyde | cytosol | 2.6.1.19 | g.878.peg.1637 | -
glutamate dehydrogenase (NAD) | L-glutamate + H2O + NAD+ -> 2-Oxoglutarate + H+ + NADH + Ammonium | cytosol | 1.4.1.4 | 321955.4.1490.peg or 321955.4.3160_7.peg | -
glutamate dehydrogenase (NADP) | L-glutamate + H2O + NADP+ <-> 2-Oxoglutarate + H+ + NADPH + Ammonium | cytosol | 1.4.1.4 | 321955.4.1490.peg or 321955.4.2508_8.peg | -
L-Glutamate:NADP+ oxidoreductase (transaminating) | 2 L-glutamate + NADP+ <-> 2-Oxoglutarate + L-glutamine + H+ + NADPH | cytosol | 1.4.1.13 | g.878.peg.436 and g.878.peg.315 | -
glutamate synthase (NADH2) | 2-Oxoglutarate + L-glutamine + H+ + NADH -> 2 L-glutamate + NAD+ | cytosol | 1.4.1.13 | 321955.4.112_2.peg or 321955.4.113_1.peg | -
glutamate synthase (NADPH) | 2-Oxoglutarate + L-glutamine + H+ + NADPH -> 2 L-glutamate + NADP+ | cytosol | 1.4.1.13 | 321955.3.peg.1104 or 321955.3.peg.1105 | -
1-pyrroline-5-carboxylate dehydrogenase | 1-Pyrroline-5-carboxylate + 2 H2O + NAD+ -> L-glutamate + H+ + NADH | cytosol | 1.5.1.12 | g.878.peg.1747 | -
1-pyrroline-5-carboxylate dehydrogenase | L-Glutamate 5-semialdehyde + H2O + NAD+ -> L-glutamate + 2 H+ + NADH | cytosol | 1.5.1.12 | g.878.peg.1747 | -

Genes: g.878.peg.1637, 321955.4.2971.peg, 321955.4.3140_18.peg, 321955.4.3683_18.peg, g.878.peg.2659, g.878.peg.1076, 321955.4.1490.peg, 321955.4.3160_7.peg, 321955.4.2508_8.peg, 321955.4.1255.peg, g.878.peg.436, g.878.peg.315, 321955.4.1928.peg, 321955.4.112_2.peg, 321955.4.113_1.peg, 321955.3.peg.1104, 321955.3.peg.1105, g.878.peg.1747